MapMan bin: Photosynthesis > photophosphorylation > photosystem II > photosynthetic acclimation > non-photochemical quenching (NPQ) > qE/qZ-type quenching > pH-sensor protein (PsbS)
Species: Lolium perenne
Database: MapMan bin assignment (PLAZA 5.0)
Identifier: 1.1.1.5.3.1.1
Parent bin: Photosynthesis > photophosphorylation > photosystem II > photosynthetic acclimation > non-photochemical quenching (NPQ) > qE/qZ-type quenching

Genes assigned to this bin (1):
- V3.Lp_chr3_0G20522
